Cytoskeleton organisation > microtubular network > microtubule Tubulin heterodimer formation > Augmin gamma-Tubulin Ring Complex recruiting complex > component AUG2
Beta vulgaris, MapMan bin assignment (PLAZA 5.0)

Identifier: 20.1.2.2.2
Parent bin: Cytoskeleton organisation > microtubular network > microtubule Tubulin heterodimer formation > Augmin gamma-Tubulin Ring Complex recruiting complex

Genes assigned to this bin (1):
- EL10Ac7g17335
